Protein homeostasis > ubiquitin-proteasome system > ubiquitin-fold protein deconjugation > RUB deconjugation > deneddylase activities > deneddylase (DEN1)
Lactuca sativa, MapMan bin assignment (PLAZA 5.0)

Identifier: 19.2.3.3.2.3
Parent bin: Protein homeostasis > ubiquitin-proteasome system > ubiquitin-fold protein deconjugation > RUB deconjugation > deneddylase activities

Genes assigned to this bin (1):
- Lsat_1_v5_gn_6_24041
